# Nutrient uptake > nitrogen assimilation > ammonium assimilation > glutamate synthase activities

Organism: Oryza sativa Japonica Group
Source: MapMan bin assignment (MapMan store resource 541)

Nutrient uptake > nitrogen assimilation > ammonium assimilation > glutamate synthase activities > Fd-dependent glutamate synthase (Fd-GOGAT) (1):
- LOC4344164 (ferredoxin-dependent glutamate synthase, chloroplastic-like)

Nutrient uptake > nitrogen assimilation > ammonium assimilation > glutamate synthase activities > NADH-dependent glutamate synthase (NADH-GOGAT) (2):
LOC4339561 LOC4324398

Identifier: 25.1.4.2
Parent bin: Nutrient uptake > nitrogen assimilation > ammonium assimilation
Child terms with annotated genes: Nutrient uptake > nitrogen assimilation > ammonium assimilation > glutamate synthase activities > Fd-dependent glutamate synthase (Fd-GOGAT) (1); Nutrient uptake > nitrogen assimilation > ammonium assimilation > glutamate synthase activities > NADH-dependent glutamate synthase (NADH-GOGAT) (2)
